MapMan bin: Enzyme classification > EC_1 oxidoreductases > EC_1.4 oxidoreductase acting on CH-NH2 group of donor
Species: Salvia bowleyana
Database: MapMan bin assignment (PLAZA 5.0)
Identifier: 50.1.4
Parent bin: Enzyme classification > EC_1 oxidoreductases

Genes assigned to this bin (4):
SalBow5G0048 SalBow6G0400 SalBow5G1317 SalBow5G2478
